AGORA2 Lachnospiraceae nov ERR1022272, a genome-scale metabolic model of Lachnospiraceae nov ERR1022272: subsystems with one or two reactions
Reactions are grouped by the subsystem they have in other AGORA2 strains.

- 3-hydroxypropanoyl-CoA(4-) <=> H2O + acryloyl-CoA(4-) in the cytoplasm. 3-Hydroxypropionyl-CoA hydro-lyase, encoded by ERR1022272.contigs.RAST.CDS.829.
Subsystem: Carbon fixation pathways in prokaryotes

- 4-nitrophenyl phosphate(2-) + H2O => H+ + phosphate + 4-Hydroxynitrobenzene, p-Nitrophenol in the cytoplasm. 4-Nitrophenyl phosphate phosphohydrolase (EC 3.1.3.1, 3.1.3.2, 3.1.3.41), encoded by ERR1022272.contigs.RAST.CDS.3223.
Subsystem: Aminobenzoate degradation

- L-aspartate + H+ => beta-alanine + CO2 in the cytoplasm. Aspartate 1-Decarboxylase (EC 4.1.1.11, 4.1.1.15), encoded by ERR1022272.contigs.RAST.CDS.2023.
Subsystem: Beta-alanine metabolism

- ADP [cytoplasm] + 4 H+ [extracellular] + phosphate [cytoplasm] => ATP [cytoplasm] + H2O [cytoplasm] + 3 H+ [cytoplasm]. ATP synthase (four protons for one ATP) (EC 3.6.3.14), encoded by ERR1022272.contigs.RAST.CDS.2164 and (ERR1022272.contigs.RAST.CDS.2163 or ERR1022272.contigs.RAST.CDS.2555) and unknown gene and (ERR1022272.contigs.RAST.CDS.2161 or ERR1022272.contigs.RAST.CDS.2557) and unknown gene and ERR1022272.contigs.RAST.CDS.2162 and unknown genes and (ERR1022272.contigs.RAST.CDS.2251 or ERR1022272.contigs.RAST.CDS.2160).
- 2 H+ [cytoplasm] + Nitrate [cytoplasm] + Ubiquinol-8 [cytoplasm] => H2O [cytoplasm] + 2 H+ [extracellular] + Nitrite [cytoplasm] + Ubiquinone-8 [cytoplasm]. Nitrate reductase (Ubiquinol-8) (EC 1.7.99.4), encoded by ERR1022272.contigs.RAST.CDS.2028 and unknown genes.
Subsystem: Respiration

- 2-Carboxy-2,5-dihydro-5-oxofuran-2-acetate + H+ => 5-Oxo-4,5-dihydrofuran-2-acetate + CO2 in the cytoplasm. 4-carboxymuconolactone decarboxylase (EC 4.1.1.44), encoded by ERR1022272.contigs.RAST.CDS.99.
Subsystem: Benzoate degradation

- Coproporphyrinogen III + 2 H+ + O2 => 2 CO2 + 2 H2O + Protoporphyrinogen IX in the cytoplasm. Coproporphyrinogen Oxidase (O2 Required) (EC 1.3.3.3), encoded by ERR1022272.contigs.RAST.CDS.1043.
- H2O + 4 Porphobilinogen => Hydroxymethylbilane + 4 Ammonium in the cytoplasm. Hydroxymethylbilane Synthase (EC 2.5.1.61, 4.3.1.8), encoded by ERR1022272.contigs.RAST.CDS.2498.
Subsystem: Heme synthesis

- dTTP + D-Glucose 1-phosphate + H+ => dTDP-glucose(2-) + Diphosphate in the cytoplasm. Glucose-1-Phosphate Thymidylyltransferase (EC 2.7.7.24), encoded by ERR1022272.contigs.RAST.CDS.178.
- dTDP-glucose(2-) => dTDP-4-dehydro-6-deoxy-alpha-D-glucose(2-) + H2O in the cytoplasm. DTDPglucose 4, 6-Dehydratase (EC 4.2.1.46), encoded by ERR1022272.contigs.RAST.CDS.179.
Subsystem: Nucleotide sugar metabolism

- ATP + L-glutamate + tRNA (Glu) => AMP + L-Glutamyl-tRNA(Glu) + Diphosphate in the cytoplasm. Glutamyl-tRNA synthetase (EC 6.1.1.17), encoded by ERR1022272.contigs.RAST.CDS.3426.
Subsystem: tRNA Charging

- D-Glycero-D-manno-heptose 1,7-bisphosphate + H2O => D-Glycero-D-manno-heptose 1-phosphate + phosphate in the cytoplasm. D-glycero-D-manno-heptose 1,7-bisphosphate phosphatase (EC 3.1.3.82, 3.1.3.83), encoded by ERR1022272.contigs.RAST.CDS.1650.
- dTDP-4-dehydro-6-deoxy-L-mannose(2-) + H+ + NADPH <=> dTDP-L-rhamnose + NADP+ in the cytoplasm. dTDP-4-dehydrorhamnose reductase, reversible (EC 1.1.1.133), encoded by ERR1022272.contigs.RAST.CDS.180.
Subsystem: Lipopolysaccharide biosynthesis

- H+ + Oxaloacetate => CO2 + Pyruvate in the cytoplasm. Oxaloacetate Decarboxylase (EC 1.1.1.38, 1.1.1.40, 4.1.1.-, 4.1.1.3), encoded by ERR1022272.contigs.RAST.CDS.1367 or ERR1022272.contigs.RAST.CDS.1366 or ERR1022272.contigs.RAST.CDS.3277 or ERR1022272.contigs.RAST.CDS.2180 or ERR1022272.contigs.RAST.CDS.927.
- ATP + D-glycerate => 3-Phospho-D-glycerate + ADP + H+ in the cytoplasm. ATP:(R)-Glycerate 3-Phosphotransferase Ec:2.7.1.31, encoded by ERR1022272.contigs.RAST.CDS.304 or ERR1022272.contigs.RAST.CDS.2084.
Subsystem: Unassigned

- H2O + Diphosphate => H+ + 2 phosphate in the cytoplasm. Inorganic Diphosphatase (EC 3.6.1.1), encoded by ERR1022272.contigs.RAST.CDS.1538.
Subsystem: Oxidative phosphorylation

- Hydrogen peroxide + Reduced thioredoxin => 2 H2O + Oxidized thioredoxin in the cytoplasm. hydrogen peroxide reductase (thioredoxin) (EC 1.11.1.7), encoded by ERR1022272.contigs.RAST.CDS.590.
Subsystem: ROS detoxification

- H+ + NADPH + Oxidized thioredoxin <=> NADP+ + Reduced thioredoxin in the cytoplasm. Thioredoxin reductase (EC 1.8.1.9), encoded by ERR1022272.contigs.RAST.CDS.3073.
Subsystem: Sulfur metabolism